Organism: Schrenkiella parvula
Source: MapMan bin assignment (PLAZA 5.0)

Genes assigned to this bin (4):
Sp1g05760, Sp1g21770, Sp1g21780, Sp1g21785

MapMan bin: Amino acid metabolism > degradation > lysine > D-2-hydroxyglutarate synthase
Identifier: 4.2.4.3
Parent bin: Amino acid metabolism > degradation > lysine
